O-Antigen nucleotide sugar biosynthesis - Pseudomonas nunensis
KEGG pathway pnb00541
Organism: Pseudomonas nunensis (Prokaryotes > Bacteria > other Gammaproteobacteria > Pseudomonas)
Derived from the reference map by orthology, which does not show that the pathway is active here.
Only part of this genome's gene assignments is listed here.
Class: Metabolism > Glycan biosynthesis and metabolism

## Und-P-alpha-L-Ara4N biosynthesis, UDP-Glc => UDP-L-Ara4FN => Und-P-alpha-L-Ara4N (module M00761, complete in this genome)
Step 1: UDP-glucose => UDP-glucuronate. Reaction R00286.
Step 2: UDP-glucuronate => UDP-L-Ara4O. UDP-glucuronate + NAD+ <=> UDP-L-Ara4O + CO2 + NADH + H+ (R07658, EC 1.1.1.305). Catalysed by UDP-4-amino-4-deoxy-L-arabinose formyltransferase / UDP-glucuronic acid dehydrogenase (UDP-4-keto-hexauronic acid decarboxylating): arnA (NK667_10535).
Step 3: UDP-L-Ara4O => UDP-L-Ara4N. UDP-L-Ara4O + L-Glutamate <=> UDP-L-Ara4N + 2-Oxoglutarate (R07659, EC 2.6.1.87). Catalysed by UDP-4-amino-4-deoxy-L-arabinose-oxoglutarate aminotransferase: arnB (NK667_10545).
Step 4: UDP-L-Ara4N => UDP-L-Ara4FN. 10-Formyltetrahydrofolate + UDP-L-Ara4N <=> Tetrahydrofolate + UDP-L-Ara4FN (R07660, EC 2.1.2.13). Catalysed by UDP-4-amino-4-deoxy-L-arabinose formyltransferase / UDP-glucuronic acid dehydrogenase (UDP-4-keto-hexauronic acid decarboxylating): arnA.
Step 5: UDP-L-Ara4FN => Undecaprenyl phosphate alpha-L-Ara4FN. UDP-L-Ara4FN + di-trans,poly-cis-Undecaprenyl phosphate <=> Undecaprenyl phosphate alpha-L-Ara4FN + UDP (R07661, EC 2.4.2.53). Catalysed by undecaprenyl-phosphate 4-deoxy-4-formamido-L-arabinose transferase: arnC (NK667_10540).
Step 6: Undecaprenyl phosphate alpha-L-Ara4FN => Undecaprenyl phosphate alpha-L-Ara4N. Undecaprenyl phosphate alpha-L-Ara4FN + H2O <=> Undecaprenyl phosphate alpha-L-Ara4N + Formate (R07662, EC 3.5.1.-). Catalysed by undecaprenyl phosphate-alpha-L-ara4FN deformylase: arnD (NK667_10530).

## CMP-KDO biosynthesis, ribulose-5P => CMP-KDO (module M00063, complete in this genome)
Step 1: D-Ribulose 5-phosphate <=> D-Arabinose 5-phosphate. Reaction R01530.
Step 2: D-Arabinose 5-phosphate => 3-Deoxy-D-manno-octulosonate 8-phosphate. 3-Deoxy-D-manno-octulosonate 8-phosphate + Orthophosphate <=> Phosphoenolpyruvate + D-Arabinose 5-phosphate + H2O (R03254, EC 2.5.1.55). Catalysed by 2-dehydro-3-deoxyphosphooctonate aldolase (KDO 8-P synthase): kdsA (NK667_21535).
Step 3: 3-Deoxy-D-manno-octulosonate 8-phosphate => 3-Deoxy-D-manno-octulosonate. Reaction R03350.
Step 4: 3-Deoxy-D-manno-octulosonate => CMP-3-deoxy-D-manno-octulosonate. CTP + 3-Deoxy-D-manno-octulosonate <=> Diphosphate + CMP-3-deoxy-D-manno-octulosonate (R03351, EC 2.7.7.38). Catalysed by 3-deoxy-manno-octulosonate cytidylyltransferase (CMP-KDO synthetase): kdsB (NK667_03485).

## dTDP-L-Rha biosynthesis, Glc-1P => dTDP-L-Rha (module M00793, complete in this genome)
Step 1: D-Glucose 1-phosphate => dTDP-glucose. dTTP + D-Glucose 1-phosphate <=> Diphosphate + dTDP-glucose (R02328, EC 2.7.7.24). Catalysed by glucose-1-phosphate thymidylyltransferase: rfbA (NK667_04010).
Step 2: dTDP-glucose => dTDP-4-oxo-6-deoxy-D-glucose. dTDP-glucose <=> dTDP-4-oxo-6-deoxy-D-glucose + H2O (R06513, EC 4.2.1.46). Catalysed by dTDP-glucose 4,6-dehydratase: rfbB (NK667_04000).
Step 3: dTDP-4-oxo-6-deoxy-D-glucose => dTDP-4-dehydro-beta-L-rhamnose. Reaction R06514.
Step 4: dTDP-4-dehydro-beta-L-rhamnose => dTDP-L-rhamnose. Reaction R02777.

## ADP-LDmanHep biosynthesis, sedoheptulose-7P => ADP-LDmanHep (module M00064, partly present)
Step 1: Sedoheptulose 7-phosphate => D-glycero-beta-D-manno-Heptose 7-phosphate. Reaction R05645.
Step 2: D-glycero-beta-D-manno-Heptose 7-phosphate => D-glycero-beta-D-manno-Heptose 1,7-bisphosphate. ATP + D-glycero-beta-D-manno-Heptose 7-phosphate <=> ADP + D-glycero-beta-D-manno-Heptose 1,7-bisphosphate (R05646, EC 2.7.1.167). Catalysed by D-beta-D-heptose 7-phosphate kinase / D-beta-D-heptose 1-phosphate adenosyltransferase: hldE (NK667_24715).
Step 3: D-glycero-beta-D-manno-Heptose 1,7-bisphosphate => D-glycero-beta-D-manno-Heptose 1-phosphate. D-glycero-beta-D-manno-Heptose 1,7-bisphosphate + H2O <=> D-glycero-beta-D-manno-Heptose 1-phosphate + Orthophosphate (R05647, EC 3.1.3.82). Catalysed by D-glycero-D-manno-heptose 1,7-bisphosphate phosphatase: gmhB (NK667_27195).
Step 4: D-glycero-beta-D-manno-Heptose 1-phosphate => ADP-D-glycero-beta-D-manno-heptose. ATP + D-glycero-beta-D-manno-Heptose 1-phosphate <=> Diphosphate + ADP-D-glycero-beta-D-manno-heptose (R05644, EC 2.7.7.70). Catalysed by D-beta-D-heptose 7-phosphate kinase / D-beta-D-heptose 1-phosphate adenosyltransferase: hldE.
Step 5: ADP-D-glycero-beta-D-manno-heptose => ADP-L-glycero-beta-D-manno-heptose. Reaction R05176.

## CDP-Abe biosynthesis, Glc-1P => CDP-Abe (module M01030, partly present)
Step 1: D-Glucose 1-phosphate <=> CDP-glucose. CTP + D-Glucose 1-phosphate <=> Diphosphate + CDP-glucose (R00956, EC 2.7.7.33). Catalysed by glucose-1-phosphate cytidylyltransferase: rfbF (NK667_19380).
Step 2: CDP-glucose => CDP-4-dehydro-6-deoxy-D-glucose. CDP-glucose <=> CDP-4-dehydro-6-deoxy-D-glucose + H2O (R02426, EC 4.2.1.45). Catalysed by CDP-glucose 4,6-dehydratase: rfbG (NK667_19375).
Step 3: CDP-4-dehydro-6-deoxy-D-glucose => CDP-4-dehydro-3,6-dideoxy-D-glucose. Reaction R03391 or R03392.
Step 4: CDP-4-dehydro-3,6-dideoxy-D-glucose => CDP-abequose. Reaction R08711.

## Further reactions
  UDP-N-acetyl-alpha-D-glucosamine => UDP-2-acetamido-2,6-dideoxy-beta-L-arabino-hexos-4-ulose. UDP-N-acetyl-alpha-D-glucosamine <=> UDP-2-acetamido-2,6-dideoxy-beta-L-arabino-hexos-4-ulose + H2O (R09697, EC 4.2.1.115). Catalysed by UDP-N-acetylglucosamine 4,6-dehydratase: pseB (NK667_19340).
  D-glycero-alpha-D-manno-Heptose 1,7-bisphosphate => D-glycero-alpha-D-manno-Heptose 1-phosphate. D-glycero-alpha-D-manno-Heptose 1,7-bisphosphate + H2O <=> D-glycero-alpha-D-manno-Heptose 1-phosphate + Orthophosphate (R09771, EC 3.1.3.83). Catalysed by D-glycero-D-manno-heptose 1,7-bisphosphate phosphatase: gmhB.
  GDP-mannose => GDP-4-dehydro-6-deoxy-D-mannose. GDP-mannose <=> GDP-4-dehydro-6-deoxy-D-mannose + H2O (R00888, EC 4.2.1.47). Catalysed by GDPmannose 4,6-dehydratase: gmd (NK667_27590).
  UDP-N-acetyl-alpha-D-glucosamine <=> UDP-N-acetyl-D-mannosamine (R00420, EC 5.1.3.14). Catalysed by UDP-N-acetylglucosamine 2-epimerase (non-hydrolysing): wecB (NK667_09460).
  D-Glucose 1-phosphate <=> UDP-glucose. UTP + D-Glucose 1-phosphate <=> Diphosphate + UDP-glucose (R00289, EC 2.7.7.9). Catalysed by UTP--glucose-1-phosphate uridylyltransferase: galU (NK667_10130), galU (NK667_17335).
  N-Acetyl-alpha-D-glucosamine 1-phosphate => UDP-N-acetyl-alpha-D-glucosamine. UTP + N-Acetyl-alpha-D-glucosamine 1-phosphate <=> Diphosphate + UDP-N-acetyl-alpha-D-glucosamine (R00416, EC 2.7.7.23). Catalysed by bifunctional UDP-N-acetylglucosamine pyrophosphorylase / glucosamine-1-phosphate N-acetyltransferase: glmU (NK667_27415).

## Modules complete in this genome
  CMP-KDO biosynthesis, ribulose-5P => CMP-KDO (M00063)
  Und-P-alpha-L-Ara4N biosynthesis, UDP-Glc => UDP-L-Ara4FN => Und-P-alpha-L-Ara4N (M00761)
  dTDP-L-Rha biosynthesis, Glc-1P => dTDP-L-Rha (M00793)
  GDP-D-Rha biosynthesis, GDP-Man => GDP-D-Rha (M01018)
